One subsystem of AGORA2 Culturomica massiliensis DSM 103121, a genome-scale metabolic model of Culturomica massiliensis DSM 103121, version 2.01: 18 reactions and 3 genes.

1. Hydrolysis of L-alanyl-L-aspartate, EC 3.4.11.23
   L-alanyl-L-aspartate + H2O <-> L-alanine + L-aspartate  (cytosol)
   Genes: (BN8908_RS11115 or BN8908_RS15790) or BN8908_RS14180

2. Hydrolysis of L-alanyl-L-glutamine, EC 3.4.11.23
   L-alanyl-L-glutamine + H2O <-> L-alanine + L-glutamine  (cytosol)
   Genes: (BN8908_RS11115 or BN8908_RS15790) or BN8908_RS14180

3. Hydrolysis of L-alanyl-L-glutamate, EC 3.4.11.23
   L-alanyl-L-glutamate + H2O <-> L-alanine + L-glutamate  (cytosol)
   Genes: (BN8908_RS15790 or BN8908_RS11115) or BN8908_RS14180

4. Hydrolysis of L-alanylglycine, EC 3.4.11.23
   L-alanylglycine + H2O <-> L-alanine + Glycine  (cytosol)
   Genes: (BN8908_RS15790 or BN8908_RS11115) or BN8908_RS14180

5. Hydrolysis of L-alanyl-L-histidine, EC 3.4.11.23
   L-alanyl-L-histidine + H2O <-> L-alanine + L-histidine  (cytosol)
   Genes: (BN8908_RS11115 or BN8908_RS15790) or BN8908_RS14180

6. Hydrolysis of L-alanyl-L-leucine, EC 3.4.11.23
   L-alanyl-L-leucine + H2O <-> L-alanine + L-leucine  (cytosol)
   Genes: (BN8908_RS11115 or BN8908_RS15790) or BN8908_RS14180

7. Hydrolysis of L-alanyl-L-threonine, EC 3.4.11.23
   L-alanyl-L-threonine + H2O <-> L-alanine + L-threonine  (cytosol)
   Genes: (BN8908_RS15790 or BN8908_RS11115) or BN8908_RS14180

8. Hydrolysis of L-methionyl-L-alanine, EC 3.4.11.23
   H2O + L-methionyl-L-alanine <-> L-alanine + L-methionine  (cytosol)
   Genes: (BN8908_RS11115 or BN8908_RS15790) or BN8908_RS14180

9. Hydrolysis of Glycyl-L-methionine, EC 3.4.11.23
   Glycyl-L-methionine + H2O <-> Glycine + L-methionine  (cytosol)
   Genes: (BN8908_RS11115 or BN8908_RS15790) or BN8908_RS14180

10. Hydrolysis of Glycyl-L-asparagine, EC 3.4.11.23
   Glycyl-L-asparagine + H2O <-> L-asparagine + Glycine  (cytosol)
   Genes: (BN8908_RS11115 or BN8908_RS15790) or BN8908_RS14180

11. Hydrolysis of Glycyl-L-aspartate, EC 3.4.11.23
   Glycyl-L-aspartate + H2O <-> L-aspartate + Glycine  (cytosol)
   Genes: (BN8908_RS15790 or BN8908_RS11115) or BN8908_RS14180

12. Hydrolysis of Glycyl-L-glutamine, EC 3.4.11.23
   Glycyl-L-glutamine + H2O <-> L-glutamine + Glycine  (cytosol)
   Genes: (BN8908_RS15790 or BN8908_RS11115) or BN8908_RS14180

13. Hydrolysis of Glycyl-L-glutamate, EC 3.4.11.23
   Glycyl-L-glutamate + H2O <-> L-glutamate + Glycine  (cytosol)
   Genes: (BN8908_RS15790 or BN8908_RS11115) or BN8908_RS14180

14. Hydrolysis of Glycylleucine, EC 3.4.11.2
   Glycylleucine + H2O <-> Glycine + L-leucine  (cytosol)
   Genes: (BN8908_RS15790 or BN8908_RS11115) or BN8908_RS14180

15. Hydrolysis of Glycylphenylalanine, EC 3.4.11.2
   Glycylphenylalanine + H2O <-> Glycine + L-phenylalanine  (cytosol)
   Genes: (BN8908_RS15790 or BN8908_RS11115) or BN8908_RS14180

16. Hydrolysis of Prolylglycine, EC 3.4.13.18
   Glycylproline + H2O <-> Glycine + L-proline  (cytosol)
   Genes: (BN8908_RS11115 or BN8908_RS15790) or BN8908_RS14180

17. Hydrolysis of Glycyl-L-tyrosine, EC 3.4.11.23
   Glycyl-L-tyrosine + H2O <-> Glycine + L-tyrosine  (cytosol)
   Genes: (BN8908_RS11115 or BN8908_RS15790) or BN8908_RS14180

18. Gly-Cys aminopeptidase
   Gly-Cys + H2O -> L-cysteine + Glycine  (cytosol)
   Genes: (BN8908_RS15790 or BN8908_RS11115) or BN8908_RS14180

Genes: BN8908_RS11115, BN8908_RS15790, BN8908_RS14180

Subsystem: Peptide metabolism